IMP biosynthesis via salvage pathway in Agromyces intestinalis

Class: Purine metabolism. Proteins placed by automatic annotation (unreviewed entries).

Sub-pathway: IMP from hypoxanthine
Step 1 of 1: hypoxanthine phosphoribosyltransferase (EC 2.4.2.8). Genes: hpt (FLP10_12095, A0A5C1YJR8)
  IMP + diphosphate = hypoxanthine + 5-phospho-alpha-D-ribose 1-diphosphate [RHEA:17973]
  GMP + diphosphate = guanine + 5-phospho-alpha-D-ribose 1-diphosphate [RHEA:25424]
